Organism: Bos taurus

Receptors in cell-cell communication lists:
CD44 (CD44 antigen): listed by ConnectomeDB2025; inferred from the human pair; PMID 2474557
ITGA4: listed by ConnectomeDB2025; inferred from the human pair; PMID 29789438, 9233649, 9873398
ITGB7: listed by ConnectomeDB2025; inferred from the human pair; PMID 29789438, 9233649

Ligand: MADCAM1